L-kynurenine degradation in Aminivibrio pyruvatiphilus

Class: Amino-acid degradation. Proteins placed by automatic annotation (unreviewed entries).

Sub-pathway: L-alanine and anthranilate from L-kynurenine
Step 1 of 1: kynureninase (EC 3.7.1.3). Genes: kynU (C8D99_10392, A0A4R8MEW0)
  3-hydroxy-L-kynurenine + H2O = 3-hydroxyanthranilate + L-alanine + H(+) [RHEA:25143]
  L-kynurenine + H2O = anthranilate + L-alanine + H(+) [RHEA:16813]
